Pathway: Inositol phosphate metabolism - Acropora digitifera (stony coral)
KEGG pathway adf00562
Organism: Acropora digitifera (stony coral) (Eukaryotes > Animals > other Eumetazoa > Cnidarians)
The steps and any description are KEGG's general ones. This genome's genes are matched to them by orthology.
Class: Metabolism > Carbohydrate metabolism

[Inositol phosphate metabolism, PI=> PIP2 => Ins(1,4,5)P3 => Ins(1,3,4,5)P4 (module M00130, complete in this genome)]
Step 1: 1-Phosphatidyl-D-myo-inositol => 1-Phosphatidyl-1D-myo-inositol 4-phosphate. ATP + 1-Phosphatidyl-D-myo-inositol <=> ADP + 1-Phosphatidyl-1D-myo-inositol 4-phosphate (R03361, EC 2.7.1.67). Catalysed by phosphatidylinositol 4-kinase A: 107336630; phosphatidylinositol 4-kinase type 2: 107354922; phosphatidylinositol 4-kinase B: 107342101.
Step 2: 1-Phosphatidyl-1D-myo-inositol 4-phosphate => 1-Phosphatidyl-D-myo-inositol 4,5-bisphosphate. ATP + 1-Phosphatidyl-1D-myo-inositol 4-phosphate <=> ADP + 1-Phosphatidyl-D-myo-inositol 4,5-bisphosphate (R03469, EC 2.7.1.68). Catalysed by 1-phosphatidylinositol-4-phosphate 5-kinase: 107347233.
Step 3: 1-Phosphatidyl-D-myo-inositol 4,5-bisphosphate => D-myo-Inositol 1,4,5-trisphosphate. 1-Phosphatidyl-D-myo-inositol 4,5-bisphosphate + H2O <=> D-myo-Inositol 1,4,5-trisphosphate + 1,2-Diacyl-sn-glycerol (R03435, EC 3.1.4.11). Catalysed by phosphatidylinositol phospholipase C, gamma-1: 107357605; phosphatidylinositol phospholipase C, delta: 107333500, 107346860; phosphatidylinositol phospholipase C, beta: 107341838, 107341839; phosphatidylinositol phospholipase C, eta: 107327580.
Step 4: D-myo-Inositol 1,4,5-trisphosphate => 1D-myo-Inositol 1,3,4,5-tetrakisphosphate. ATP + D-myo-Inositol 1,4,5-trisphosphate <=> ADP + 1D-myo-Inositol 1,3,4,5-tetrakisphosphate (R03433, EC 2.7.1.127). Catalysed by 1D-myo-inositol-triphosphate 3-kinase: 107353172.

[Inositol phosphate metabolism, Ins(1,3,4,5)P4 => Ins(1,3,4)P3 => myo-inositol (module M00131, partly present)]
Step 1: 1D-myo-Inositol 1,3,4,5-tetrakisphosphate => 1D-myo-Inositol 1,3,4-trisphosphate. 1D-myo-Inositol 1,3,4,5-tetrakisphosphate + H2O <=> 1D-myo-Inositol 1,3,4-trisphosphate + Orthophosphate (R03430, EC 3.1.3.56). Catalysed by inositol polyphosphate 5-phosphatase INPP5A: 107340984.
Step 2: 1D-myo-Inositol 1,3,4-trisphosphate => D-myo-Inositol 3,4-bisphosphate. 1D-myo-Inositol 1,3,4-trisphosphate + H2O <=> D-myo-Inositol 3,4-bisphosphate + Orthophosphate (R03427, EC 3.1.3.57). Catalysed by inositol polyphosphate 1-phosphatase: 107348893.
Step 3: D-myo-Inositol 3,4-bisphosphate => 1D-myo-Inositol 3-phosphate. Reaction R04372. No gene is listed for this step.
Step 4: 1D-myo-Inositol 3-phosphate => myo-Inositol. 1D-myo-Inositol 3-phosphate + H2O <=> myo-Inositol + Orthophosphate (R01187, EC 3.1.3.25). Catalysed by myo-inositol-1(or 4)-monophosphatase: 107329378.

[Inositol phosphate metabolism, Ins(1,3,4)P3 => phytate (module M00132, partly present)]
Step 1: 1D-myo-Inositol 1,3,4-trisphosphate => 1D-myo-Inositol 1,3,4,6-tetrakisphosphate. Reaction R03429. No gene is listed for this step.
Step 2: 1D-myo-Inositol 1,3,4,6-tetrakisphosphate => 1D-myo-Inositol 1,3,4,5,6-pentakisphosphate. ATP + 1D-myo-Inositol 1,3,4,6-tetrakisphosphate <=> ADP + 1D-myo-Inositol 1,3,4,5,6-pentakisphosphate (R03478, EC 2.7.1.140). Catalysed by inositol-polyphosphate multikinase: 107358834.
Step 3: 1D-myo-Inositol 1,3,4,5,6-pentakisphosphate => Phytic acid. Phytic acid + ADP <=> 1D-myo-Inositol 1,3,4,5,6-pentakisphosphate + ATP (R05202, EC 2.7.1.158). Catalysed by inositol-pentakisphosphate 2-kinase: 107354595.

[Further reactions]
1-Phosphatidyl-D-myo-inositol => Inositol 1-phosphate. 1-Phosphatidyl-D-myo-inositol + H2O <=> Inositol 1-phosphate + 1,2-Diacyl-sn-glycerol (R03332, EC 3.1.4.11). Catalysed by phosphatidylinositol phospholipase C, gamma-1: 107357605; phosphatidylinositol phospholipase C, delta: 107333500, 107346860; phosphatidylinositol phospholipase C, beta: 107341838, 107341839; phosphatidylinositol phospholipase C, eta: 107327580.
Inositol 1-phosphate => myo-Inositol. Inositol 1-phosphate + H2O <=> myo-Inositol + Orthophosphate (R01185, EC 3.1.3.25). Catalysed by myo-inositol-1(or 4)-monophosphatase: 107329378.
myo-Inositol <=> 2,4,6/3,5-Pentahydroxycyclohexanone. myo-Inositol + NAD+ <=> 2,4,6/3,5-Pentahydroxycyclohexanone + NADH + H+ (R01183, EC 1.1.1.18). Catalysed by myo-inositol 2-dehydrogenase / D-chiro-inositol 1-dehydrogenase: 107347122.
3-Oxopropanoate => Acetyl-CoA. 3-Oxopropanoate + CoA + NAD+ <=> Acetyl-CoA + CO2 + NADH + H+ (R00705, EC 1.2.1.18, 1.2.1.27). Catalysed by malonate-semialdehyde dehydrogenase (acetylating) / methylmalonate-semialdehyde dehydrogenase: 107341843.
3-Oxopropanoate => Acetyl-CoA. 3-Oxopropanoate + CoA + NADP+ <=> Acetyl-CoA + CO2 + NADPH + H+ (R00706, EC 1.2.1.18). Catalysed by malonate-semialdehyde dehydrogenase (acetylating) / methylmalonate-semialdehyde dehydrogenase: 107341843.
Glycerone phosphate => D-Glyceraldehyde 3-phosphate. D-Glyceraldehyde 3-phosphate <=> Glycerone phosphate (R01015, EC 5.3.1.1). Catalysed by triosephosphate isomerase (TIM): 107351221.
myo-Inositol => D-Glucuronate. myo-Inositol + Oxygen <=> D-Glucuronate + H2O (R01184, EC 1.13.99.1). Catalysed by inositol oxygenase: 107334502.
myo-Inositol => 1-Phosphatidyl-D-myo-inositol. CDP-diacylglycerol + myo-Inositol <=> CMP + 1-Phosphatidyl-D-myo-inositol (R01802, EC 2.7.8.11). Catalysed by CDP-diacylglycerol--inositol 3-phosphatidyltransferase: 107341210, 107347762.
1-Phosphatidyl-D-myo-inositol => 1-Phosphatidyl-1D-myo-inositol 3-phosphate. ATP + 1-Phosphatidyl-D-myo-inositol <=> ADP + 1-Phosphatidyl-1D-myo-inositol 3-phosphate (R03362, EC 2.7.1.137, 2.7.1.154). Catalysed by phosphatidylinositol 3-kinase: 107334220; phosphatidylinositol-4-phosphate 3-kinase: 107335827.
1-Phosphatidyl-1D-myo-inositol 3-phosphate => 1-Phosphatidyl-D-myo-inositol. 1-Phosphatidyl-1D-myo-inositol 3-phosphate + H2O <=> 1-Phosphatidyl-D-myo-inositol + Orthophosphate (R03363, EC 3.1.3.67). Catalysed by phosphatidylinositol-3,4,5-trisphosphate 3-phosphatase and dual-specificity protein phosphatase PTEN: 107346271.
Phosphatidylinositol-3,4,5-trisphosphate => 1-Phosphatidyl-D-myo-inositol 4,5-bisphosphate. Phosphatidylinositol-3,4,5-trisphosphate + H2O <=> 1-Phosphatidyl-D-myo-inositol 4,5-bisphosphate + Orthophosphate (R04513, EC 3.1.3.67). Catalysed by phosphatidylinositol-3,4,5-trisphosphate 3-phosphatase and dual-specificity protein phosphatase PTEN: 107346271.
1-Phosphatidyl-D-myo-inositol 4,5-bisphosphate => 1-Phosphatidyl-1D-myo-inositol 4-phosphate. 1-Phosphatidyl-D-myo-inositol 4,5-bisphosphate + H2O <=> 1-Phosphatidyl-1D-myo-inositol 4-phosphate + Orthophosphate (R04404, EC 3.1.3.36). Catalysed by inositol polyphosphate 5-phosphatase INPP5B/F: 107355825; inositol polyphosphate 5-phosphatase INPP5E: 107337873, 107337874; synaptojanin: 107353636.
1-Phosphatidyl-1D-myo-inositol 4-phosphate => 1-Phosphatidyl-1D-myo-inositol 3,4-bisphosphate. ATP + 1-Phosphatidyl-1D-myo-inositol 4-phosphate <=> ADP + 1-Phosphatidyl-1D-myo-inositol 3,4-bisphosphate (R05795, EC 2.7.1.154). Catalysed by phosphatidylinositol-4-phosphate 3-kinase: 107335827.
1-Phosphatidyl-1D-myo-inositol 3,5-bisphosphate => 1-Phosphatidyl-1D-myo-inositol 5-phosphate. 1-Phosphatidyl-1D-myo-inositol 3,5-bisphosphate + H2O <=> 1-Phosphatidyl-1D-myo-inositol 5-phosphate + Orthophosphate (R10928, EC 3.1.3.95). Catalysed by myotubularin-related protein 1/2: 107331058, 107331875, 107342898; myotubularin-related protein 3/4: 107351736; myotubularin-related protein 6/7/8: 107330184, 107355402; myotubularin-related protein 14: 107330431, 107342002.
1-Phosphatidyl-1D-myo-inositol 5-phosphate => 1-Phosphatidyl-D-myo-inositol 4,5-bisphosphate. ATP + 1-Phosphatidyl-1D-myo-inositol 5-phosphate <=> ADP + 1-Phosphatidyl-D-myo-inositol 4,5-bisphosphate (R05803, EC 2.7.1.149). Catalysed by 1-phosphatidylinositol-5-phosphate 4-kinase: 107351492, 107351493.
1-Phosphatidyl-D-myo-inositol 4,5-bisphosphate => Phosphatidylinositol-3,4,5-trisphosphate. ATP + 1-Phosphatidyl-D-myo-inositol 4,5-bisphosphate <=> ADP + Phosphatidylinositol-3,4,5-trisphosphate (R04545, EC 2.7.1.153). Catalysed by phosphatidylinositol-4,5-bisphosphate 3-kinase catalytic subunit alpha/beta/delta: 107327044.
Phosphatidylinositol-3,4,5-trisphosphate => 1-Phosphatidyl-1D-myo-inositol 3,4-bisphosphate. Phosphatidylinositol-3,4,5-trisphosphate + H2O <=> 1-Phosphatidyl-1D-myo-inositol 3,4-bisphosphate + Orthophosphate (R09827, EC 3.1.3.36, 3.1.3.86). Catalysed by inositol polyphosphate 5-phosphatase INPP5B/F: 107355825; phosphatidylinositol-3,4,5-trisphosphate 5-phosphatase 2: 107355719; inositol polyphosphate 5-phosphatase INPP5E: 107337873, 107337874; synaptojanin: 107353636.
1-Phosphatidyl-1D-myo-inositol 3,5-bisphosphate => 1-Phosphatidyl-1D-myo-inositol 3-phosphate. 1-Phosphatidyl-1D-myo-inositol 3,5-bisphosphate + H2O <=> 1-Phosphatidyl-1D-myo-inositol 3-phosphate + Orthophosphate (R12124, EC 3.1.3.-). Catalysed by phosphatidylinositol 3,5-bisphosphate 5-phosphatase: 107355581.
1-Phosphatidyl-1D-myo-inositol 4-phosphate => 1-Phosphatidyl-D-myo-inositol. 1-Phosphatidyl-1D-myo-inositol 4-phosphate + H2O <=> 1-Phosphatidyl-D-myo-inositol + Orthophosphate (R11680, EC 3.1.3.-). Catalysed by phosphatidylinositol 4-phosphatase: 107358248; phosphatidylinositol 4-phosphatase: 107355889.
D-myo-Inositol 1,4,5-trisphosphate => 1D-myo-Inositol 1,4-bisphosphate. D-myo-Inositol 1,4,5-trisphosphate + H2O <=> 1D-myo-Inositol 1,4-bisphosphate + Orthophosphate (R03394, EC 3.1.3.56). Catalysed by inositol polyphosphate 5-phosphatase INPP5A: 107340984.
1D-myo-Inositol 1,4-bisphosphate => myo-Inositol 4-phosphate. 1D-myo-Inositol 1,4-bisphosphate + H2O <=> myo-Inositol 4-phosphate + Orthophosphate (R03393, EC 3.1.3.57). Catalysed by inositol polyphosphate 1-phosphatase: 107348893.
myo-Inositol 4-phosphate => myo-Inositol. myo-Inositol 4-phosphate + H2O <=> myo-Inositol + Orthophosphate (R01186, EC 3.1.3.25). Catalysed by myo-inositol-1(or 4)-monophosphatase: 107329378.
D-myo-Inositol 1,4,5-trisphosphate => 1D-myo-Inositol 1,4,5,6-tetrakisphosphate. ATP + D-myo-Inositol 1,4,5-trisphosphate <=> ADP + 1D-myo-Inositol 1,4,5,6-tetrakisphosphate (R05800, EC 2.7.1.151). Catalysed by inositol-polyphosphate multikinase: 107358834.
1D-myo-Inositol 1,4,5,6-tetrakisphosphate => 1D-myo-Inositol 1,3,4,5,6-pentakisphosphate. ATP + 1D-myo-Inositol 1,4,5,6-tetrakisphosphate <=> ADP + 1D-myo-Inositol 1,3,4,5,6-pentakisphosphate (R05801, EC 2.7.1.151). Catalysed by inositol-polyphosphate multikinase: 107358834.
1D-myo-Inositol 1,3,4,5-tetrakisphosphate => D-myo-Inositol 1,4,5-trisphosphate. 1D-myo-Inositol 1,3,4,5-tetrakisphosphate + H2O <=> D-myo-Inositol 1,4,5-trisphosphate + Orthophosphate (R03434, EC 3.1.3.62). Catalysed by multiple inositol-polyphosphate phosphatase / 2,3-bisphosphoglycerate 3-phosphatase: 107341978, 107346610, 107354584.
Phytic acid => 1-Diphosinositol pentakisphosphate. ATP + Phytic acid <=> ADP + 1-Diphosinositol pentakisphosphate (R05799, EC 2.7.4.24). Catalysed by inositol-hexakisphosphate/diphosphoinositol-pentakisphosphate 1-kinase: 107353158.
1-Diphosinositol pentakisphosphate => 1D-myo-Inositol 1,5-bis(diphosphate) 2,3,4,6-tetrakisphosphate. ATP + 1-Diphosinositol pentakisphosphate <=> ADP + 1D-myo-Inositol 1,5-bis(diphosphate) 2,3,4,6-tetrakisphosphate (R10548, EC 2.7.4.21). Catalysed by inositol-hexakisphosphate 5-kinase: 107339049.
Phytic acid => 5-PP-InsP5. ATP + Phytic acid <=> ADP + 5-PP-InsP5 (R09087, EC 2.7.4.21). Catalysed by inositol-hexakisphosphate 5-kinase: 107339049.
5-PP-InsP5 => 1D-myo-Inositol 1,5-bis(diphosphate) 2,3,4,6-tetrakisphosphate. ATP + 5-PP-InsP5 <=> ADP + 1D-myo-Inositol 1,5-bis(diphosphate) 2,3,4,6-tetrakisphosphate (R08964, EC 2.7.4.24). Catalysed by inositol-hexakisphosphate/diphosphoinositol-pentakisphosphate 1-kinase: 107353158.
1D-chiro-Inositol <=> 1-Keto-D-chiro-inositol. 1D-chiro-Inositol + NAD+ <=> 1-Keto-D-chiro-inositol + NADH + H+ (R09951, EC 1.1.1.369). Catalysed by myo-inositol 2-dehydrogenase / D-chiro-inositol 1-dehydrogenase: 107347122.

[Modules complete in this genome]
Inositol phosphate metabolism, PI=> PIP2 => Ins(1,4,5)P3 => Ins(1,3,4,5)P4 (M00130)
